EMBL GEMs Meiothermus timidus DSM 17022: Glycerophospholipid metabolism
Organism: Meiothermus timidus DSM 17022
93 reactions and 14 genes.
The model file names no subsystems; reactions are grouped by the subsystem or pathway that their identifiers have in BiGG, VMH, KEGG or MetaCyc, so a group may be only a fragment of its pathway.

1. Acyl-(acyl carrier protein):phosphate acyltransferase (C12:0)
   Dodecanoyl-ACP (n-C12:0ACP) + H+ + Phosphate → Acyl carrier protein + Dodecanoly-phosphate (n-C12:0)  (cytosol)
   Genes: WP_018465294.1

2. Acylphosphatase (C12:0)
   Dodecanoly-phosphate (n-C12:0) + H2O → Dodecanoate (n-C12:0) + 2 H+ + Phosphate  (cytosol)
   Genes: WP_018467353.1

3. 2-acyl-glycerophospho-ethanolamine acyltransferase (n-C12:0)
   2-Acyl-sn-glycero-3-phosphoethanolamine (n-C12:0) + ATP + Dodecanoate (n-C12:0) → AMP + Phosphatidylethanolamine (didodecanoyl, n-C12:0) + Diphosphate  (cytosol)
   Genes: WP_018467212.1

4. 2-acyl-glycerophospho-glycerol acyltransferase (n-C12:0)
   2-Acyl-sn-glycero-3-phosphoglycerol (n-C12:0) + ATP + Dodecanoate (n-C12:0) → AMP + Phosphatidylglycerol (didodecanoyl, n-C12:0) + Diphosphate  (cytosol)
   Genes: WP_018467212.1

5. Acyl-(acyl carrier protein):phosphate acyltransferase (C14:0)
   H+ + Myristoyl-ACP (n-C14:0ACP) + Phosphate → Acyl carrier protein + Tetradecanoyl-phosphate (n-C14:0)  (cytosol)
   Genes: WP_018465294.1

6. Acylphosphatase (C14:0)
   H2O + Tetradecanoyl-phosphate (n-C14:0) → 2 H+ + Phosphate + Tetradecanoate (n-C14:0)  (cytosol)
   Genes: WP_018467353.1

7. 2-acyl-glycerophospho-ethanolamine acyltransferase (n-C14:0)
   2-Acyl-sn-glycero-3-phosphoethanolamine (n-C14:0) + ATP + Tetradecanoate (n-C14:0) → AMP + Phosphatidylethanolamine (ditetradecanoyl, n-C14:0) + Diphosphate  (cytosol)
   Genes: WP_018467212.1

8. 2-acyl-glycerophospho-glycerol acyltransferase (n-C14:0)
   2-Acyl-sn-glycero-3-phosphoglycerol (n-C14:0) + ATP + Tetradecanoate (n-C14:0) → AMP + Phosphatidylglycerol (ditetradecanoyl, n-C14:0) + Diphosphate  (cytosol)
   Genes: WP_018467212.1

9. Acyl-(acyl carrier protein):phosphate acyltransferase (C14:1)
   H+ + Phosphate + Cis-tetradec-7-enoyl-[acyl-carrier protein] (n-C14:1) → Acyl carrier protein + Tetradecanoyl-phosphate (n-C14:1)  (cytosol)
   Genes: WP_018465294.1

10. Acylphosphatase (C14:1)
   H2O + Tetradecanoyl-phosphate (n-C14:1) → 2 H+ + Phosphate + Tetradecenoate (n-C14:1)  (cytosol)
   Genes: WP_018467353.1

11. 2-acyl-glycerophospho-ethanolamine acyltransferase (n-C14:1)
   2-Acyl-sn-glycero-3-phosphoethanolamine (n-C14:1) + ATP + Tetradecenoate (n-C14:1) → AMP + Phosphatidylethanolamine (ditetradec-7-enoyl, n-C14:1) + Diphosphate  (cytosol)
   Genes: WP_018467212.1

12. 2-acyl-glycerophospho-glycerol acyltransferase (n-C14:1)
   2-Acyl-sn-glycero-3-phosphoglycerol (n-C14:1) + ATP + Tetradecenoate (n-C14:1) → AMP + Phosphatidylglycerol (ditetradec-7-enoyl, n-C14:1) + Diphosphate  (cytosol)
   Genes: WP_018467212.1

13. Acyl-(acyl carrier protein):phosphate acyltransferase (C16:0)
   H+ + Palmitoyl-ACP (n-C16:0ACP) + Phosphate → Acyl carrier protein + Hexadecanoyl-phosphate (n-C16:0)  (cytosol)
   Genes: WP_018465294.1

14. Acyl-phosphate:glycerol-3-phosphate acyltransferase (C16:0)
   Glycerol 3-phosphate + Hexadecanoyl-phosphate (n-C16:0) → 1-hexadecanoyl-sn-glycerol 3-phosphate + H+ + Phosphate  (cytosol)
   Genes: WP_018466691.1 or WP_018467533.1

15. 1-hexadecanoyl-sn-glycerol 3-phosphate O-acyltransferase (n-C16:0), EC 2.3.1.51
   1-hexadecanoyl-sn-glycerol 3-phosphate + Palmitoyl-ACP (n-C16:0ACP) → Acyl carrier protein + 1,2-dihexadecanoyl-sn-glycerol 3-phosphate  (cytosol)
   Genes: WP_018464980.1

16. CDP-diacylglycerol synthetase (n-C16:0), EC 2.7.7.41
   CTP + H+ + 1,2-dihexadecanoyl-sn-glycerol 3-phosphate → CDP-1,2-dihexadecanoylglycerol + Diphosphate  (cytosol)
   Genes: WP_018465857.1 or WP_026234768.1

17. Phosphatidylglycerol synthase (n-C16:0), EC 2.7.8.5
   CDP-1,2-dihexadecanoylglycerol + Glycerol 3-phosphate → CMP + H+ + Phosphatidylglycerophosphate (dihexadecanoyl, n-C16:0)  (cytosol)

18. Phosphatidylglycerol phosphate phosphatase (n-C16:0), EC 3.1.3.27
   H2O + Phosphatidylglycerophosphate (dihexadecanoyl, n-C16:0) → Phosphatidylglycerol (dihexadecanoyl, n-C16:0) + Phosphate  (cytosol)

19. Phosphatidate phosphatase (n-C16:0), EC 3.1.3.4
   H2O + 1,2-dihexadecanoyl-sn-glycerol 3-phosphate → 1,2-Diacyl-sn-glycerol (dihexadecanoyl, n-C16:0) + Phosphate  (cytosol)

20. Diacylglycerol kinase (n-C16:0), EC 2.7.1.107
   1,2-Diacyl-sn-glycerol (dihexadecanoyl, n-C16:0) + ATP → ADP + H+ + 1,2-dihexadecanoyl-sn-glycerol 3-phosphate  (cytosol)
   Genes: WP_018467413.1 or WP_026234599.1

21. Acylphosphatase (C16:0)
   H2O + Hexadecanoyl-phosphate (n-C16:0) → 2 H+ + Hexadecanoate (n-C16:0) + Phosphate  (cytosol)
   Genes: WP_018467353.1

22. 2-acyl-glycerophospho-ethanolamine acyltransferase (n-C16:0), EC 2.3.1.40
   2-Acyl-sn-glycero-3-phosphoethanolamine (n-C16:0) + ATP + Hexadecanoate (n-C16:0) → AMP + Phosphatidylethanolamine (dihexadecanoyl, n-C16:0) + Diphosphate  (cytosol)
   Genes: WP_018467212.1

23. Acyl-(acyl carrier protein):phosphate acyltransferase (C16:1)
   H+ + Cis-hexadec-9-enoyl-[acyl-carrier protein] (n-C16:1) + Phosphate → Acyl carrier protein + Hexadecanoyl-phosphate (n-C16:1)  (cytosol)
   Genes: WP_018465294.1

24. Acyl-phosphate:glycerol-3-phosphate acyltransferase (C16:1)
   Glycerol 3-phosphate + Hexadecanoyl-phosphate (n-C16:1) → 1-hexadec-9-enoyl-sn-glycerol 3-phosphate + H+ + Phosphate  (cytosol)
   Genes: WP_018466691.1 or WP_018467533.1

25. 1-hexadec-7-enoyl-sn-glycerol 3-phosphate O-acyltransferase (n-C16:1), EC 2.3.1.51
   1-hexadec-9-enoyl-sn-glycerol 3-phosphate + Cis-hexadec-9-enoyl-[acyl-carrier protein] (n-C16:1) → Acyl carrier protein + 1,2-dihexadec-9-enoyl-sn-glycerol 3-phosphate  (cytosol)
   Genes: WP_018464980.1

26. CDP-diacylglycerol synthetase (n-C16:1), EC 2.7.7.41
   CTP + H+ + 1,2-dihexadec-9-enoyl-sn-glycerol 3-phosphate → CDP-1,2-dihexadec-9-enoylglycerol + Diphosphate  (cytosol)
   Genes: WP_018465857.1 or WP_026234768.1

27. Phosphatidylglycerol synthase (n-C16:1), EC 2.7.8.5
   CDP-1,2-dihexadec-9-enoylglycerol + Glycerol 3-phosphate → CMP + H+ + Phosphatidylglycerophosphate (dihexadec-9-enoyl, n-C16:1)  (cytosol)

28. Acylphosphatase (C16:1)
   H2O + Hexadecanoyl-phosphate (n-C16:1) → 2 H+ + Hexadecenoate (n-C16:1) + Phosphate  (cytosol)
   Genes: WP_018467353.1

29. 2-acyl-glycerophospho-ethanolamine acyltransferase (n-C16:1)
   2-Acyl-sn-glycero-3-phosphoethanolamine (n-C16:1) + ATP + Hexadecenoate (n-C16:1) → AMP + Phosphatidylethanolamine (dihexadec-9enoyl, n-C16:1) + Diphosphate  (cytosol)
   Genes: WP_018467212.1

30. 2-acyl-glycerophospho-glycerol acyltransferase (n-C16:1)
   2-Acyl-sn-glycero-3-phosphoglycerol (n-C16:1) + ATP + Hexadecenoate (n-C16:1) → AMP + Phosphatidylglycerol (dihexadec-9-enoyl, n-C16:1) + Diphosphate  (cytosol)
   Genes: WP_018467212.1

31. Acyl-(acyl carrier protein):phosphate acyltransferase (C18:0)
   H+ + Octadecanoyl-ACP (n-C18:0ACP) + Phosphate → Acyl carrier protein + Octadecanoyl-phosphate (n-C18:0)  (cytosol)
   Genes: WP_018465294.1

32. Acyl-phosphate:glycerol-3-phosphate acyltransferase (C18:0)
   Glycerol 3-phosphate + Octadecanoyl-phosphate (n-C18:0) → 1-octadecanoyl-sn-glycerol 3-phosphate + H+ + Phosphate  (cytosol)
   Genes: WP_018466691.1 or WP_018467533.1

33. 1-octadecanoyl-sn-glycerol 3-phosphate O-acyltransferase (n-C18:0), EC 2.3.1.51
   1-octadecanoyl-sn-glycerol 3-phosphate + Octadecanoyl-ACP (n-C18:0ACP) → Acyl carrier protein + 1,2-dioctadecanoyl-sn-glycerol 3-phosphate  (cytosol)
   Genes: WP_018464980.1

34. CDP-diacylglycerol synthetase (n-C18:0), EC 2.7.7.41
   CTP + H+ + 1,2-dioctadecanoyl-sn-glycerol 3-phosphate → CDP-1,2-dioctadecanoylglycerol + Diphosphate  (cytosol)
   Genes: WP_018465857.1 or WP_026234768.1

35. Phosphatidylglycerol synthase (n-C18:0), EC 2.7.8.5
   CDP-1,2-dioctadecanoylglycerol + Glycerol 3-phosphate → CMP + H+ + Phosphatidylglycerophosphate (dioctadecanoyl, n-C18:0)  (cytosol)

36. Phosphatidylglycerol phosphate phosphatase (n-C18:0), EC 3.1.3.27
   H2O + Phosphatidylglycerophosphate (dioctadecanoyl, n-C18:0) → Phosphatidylglycerol (dioctadecanoyl, n-C18:0) + Phosphate  (cytosol)

37. Acylphosphatase (C18:0)
   H2O + Octadecanoyl-phosphate (n-C18:0) → 2 H+ + Octadecanoate (n-C18:0) + Phosphate  (cytosol)
   Genes: WP_018467353.1

38. 2-acyl-glycerophospho-ethanolamine acyltransferase (n-C18:0), EC 2.3.1.40
   2-Acyl-sn-glycero-3-phosphoethanolamine (n-C18:0) + ATP + Octadecanoate (n-C18:0) → AMP + Phosphatidylethanolamine (dioctadecanoyl, n-C18:0) + Diphosphate  (cytosol)
   Genes: WP_018467212.1

39. Acyl-(acyl carrier protein):phosphate acyltransferase (C18:1)
   H+ + Cis-octadec-11-enoyl-[acyl-carrier protein] (n-C18:1) + Phosphate → Acyl carrier protein + Octadecanoyl-phosphate (n-C18:1)  (cytosol)
   Genes: WP_018465294.1

40. Acyl-phosphate:glycerol-3-phosphate acyltransferase (C18:1)
   Glycerol 3-phosphate + Octadecanoyl-phosphate (n-C18:1) → 1-octadec-11-enoyl-sn-glycerol 3-phosphate + H+ + Phosphate  (cytosol)
   Genes: WP_018466691.1 or WP_018467533.1

41. 1-octadec-7-enoyl-sn-glycerol 3-phosphate O-acyltransferase (n-C18:1), EC 2.3.1.51
   1-octadec-11-enoyl-sn-glycerol 3-phosphate + Cis-octadec-11-enoyl-[acyl-carrier protein] (n-C18:1) → Acyl carrier protein + 1,2-dioctadec-11-enoyl-sn-glycerol 3-phosphate  (cytosol)
   Genes: WP_018464980.1

42. CDP-diacylglycerol synthetase (n-C18:1), EC 2.7.7.41
   CTP + H+ + 1,2-dioctadec-11-enoyl-sn-glycerol 3-phosphate → CDP-1,2-dioctadec-11-enoylglycerol + Diphosphate  (cytosol)
   Genes: WP_018465857.1 or WP_026234768.1

43. Phosphatidylglycerol synthase (n-C18:1), EC 2.7.8.5
   CDP-1,2-dioctadec-11-enoylglycerol + Glycerol 3-phosphate → CMP + H+ + Phosphatidylglycerophosphate (dioctadec-11-enoyl, n-C18:1)  (cytosol)

44. Phosphatidylserine syntase (n-C18:1), EC 2.7.8.8
   CDP-1,2-dioctadec-11-enoylglycerol + L-Serine → CMP + H+ + Phosphatidylserine (dioctadec-11-enoyl, n-C18:1)  (cytosol)

45. Phosphatidylserine decarboxylase (n-C18:1), EC 4.1.1.65
   H+ + Phosphatidylserine (dioctadec-11-enoyl, n-C18:1) → CO2 + Phosphatidylethanolamine (dioctadec-11-enoyl, n-C18:1)  (cytosol)

46. Acylphosphatase (C18:1)
   H2O + Octadecanoyl-phosphate (n-C18:1) → 2 H+ + Octadecenoate (n-C18:1) + Phosphate  (cytosol)
   Genes: WP_018467353.1

47. 2-acyl-glycerophospho-glycerol acyltransferase (n-C18:1)
   2-Acyl-sn-glycero-3-phosphoglycerol (n-C18:1) + ATP + Octadecenoate (n-C18:1) → AMP + Phosphatidylglycerol (dioctadec-11-enoyl, n-C18:1) + Diphosphate  (cytosol)
   Genes: WP_018467212.1

48. Diacylglycerol kinase (n-C12:0)
   1,2-Diacyl-sn-glycerol (didodecanoyl, n-C12:0) + ATP → ADP + H+ + 1,2-didodecanoyl-sn-glycerol 3-phosphate  (cytosol)
   Genes: WP_018467413.1 or WP_026234599.1

49. Diacylglycerol kinase (n-C14:0)
   1,2-Diacyl-sn-glycerol (ditetradecanoyl, n-C14:0) + ATP → ADP + H+ + 1,2-ditetradecanoyl-sn-glycerol 3-phosphate  (cytosol)
   Genes: WP_018467413.1 or WP_026234599.1

50. CDP-diacylglycerol synthetase (n-C14:0), EC 2.7.7.41
   CTP + H+ + 1,2-ditetradecanoyl-sn-glycerol 3-phosphate → CDP-1,2-ditetradecanoylglycerol + Diphosphate  (cytosol)
   Genes: WP_018465857.1 or WP_026234768.1

51. CDP-Diacylglycerol pyrophostatase (n-C14:0), EC 3.6.1.26
   CDP-1,2-ditetradecanoylglycerol + H2O → CMP + 2 H+ + 1,2-ditetradecanoyl-sn-glycerol 3-phosphate  (cytosol)

52. Diacylglycerol kinase (n-C14:1)
   1,2-Diacyl-sn-glycerol (ditetradec-7-enoyl, n-C14:1) + ATP → ADP + H+ + 1,2-ditetradec-7-enoyl-sn-glycerol 3-phosphate  (cytosol)
   Genes: WP_018467413.1 or WP_026234599.1

53. Diacylglycerol kinase (n-C16:1)
   1,2-Diacyl-sn-glycerol (dihexadec-9-enoyl, n-C16:1) + ATP → ADP + H+ + 1,2-dihexadec-9-enoyl-sn-glycerol 3-phosphate  (cytosol)
   Genes: WP_018467413.1 or WP_026234599.1

54. Diacylglycerol kinase (n-C18:0)
   1,2-Diacyl-sn-glycerol (dioctadecanoyl, n-C18:0) + ATP → ADP + H+ + 1,2-dioctadecanoyl-sn-glycerol 3-phosphate  (cytosol)
   Genes: WP_018467413.1 or WP_026234599.1

55. Diacylglycerol kinase (n-C18:1)
   1,2-Diacyl-sn-glycerol (dioctadec-11-enoyl, n-C18:1) + ATP → ADP + H+ + 1,2-dioctadec-11-enoyl-sn-glycerol 3-phosphate  (cytosol)
   Genes: WP_018467413.1 or WP_026234599.1

56. Glycerophosphodiester phosphodiesterase (Glycerophosphoethanolamine), EC 3.1.4.46
   Sn-Glycero-3-phosphoethanolamine + H2O → Ethanolamine + Glycerol 3-phosphate + H+  (cytosol)
   Genes: WP_018466073.1

57. Glycerol-3-phosphate acyltransferase (C16:0), EC 2.3.1.15
   Glycerol 3-phosphate + Palmitoyl-ACP (n-C16:0ACP) → 1-hexadecanoyl-sn-glycerol 3-phosphate + Acyl carrier protein  (cytosol)
   Genes: WP_018465254.1

58. Glycerol-3-phosphate acyltransferase (C16:1), EC 2.3.1.15
   Glycerol 3-phosphate + Cis-hexadec-9-enoyl-[acyl-carrier protein] (n-C16:1) → 1-hexadec-9-enoyl-sn-glycerol 3-phosphate + Acyl carrier protein  (cytosol)
   Genes: WP_018465254.1

59. Glycerol-3-phosphate acyltransferase (C18:0), EC 2.3.1.15
   Glycerol 3-phosphate + Octadecanoyl-ACP (n-C18:0ACP) → 1-octadecanoyl-sn-glycerol 3-phosphate + Acyl carrier protein  (cytosol)
   Genes: WP_018465254.1

60. Glycerol-3-phosphate acyltransferase (C18:1), EC 2.3.1.15
   Glycerol 3-phosphate + Cis-octadec-11-enoyl-[acyl-carrier protein] (n-C18:1) → 1-octadec-11-enoyl-sn-glycerol 3-phosphate + Acyl carrier protein  (cytosol)
   Genes: WP_018465254.1

61. Glycerol-3-phosphate dehydrogenase (NAD), EC 1.1.1.94
   Glycerol 3-phosphate + NAD+ ⇌ Dihydroxyacetone phosphate + H+ + NADH  (cytosol)
   Genes: WP_018467098.1 or WP_018467160.1

62. Lysophospholipase L2 (2-acylglycerophosphoglycerol, n-C16:0)
   2-Acyl-sn-glycero-3-phosphoglycerol (n-C16:0) + H2O → Glycerophosphoglycerol + H+ + Hexadecanoate (n-C16:0)  (cytosol)

63. Glycerophosphodiester phosphodiesterase (Glycerophosphoglycerol), EC 3.1.4.46
   Glycerophosphoglycerol + H2O → Glycerol + Glycerol 3-phosphate + H+  (cytosol)
   Genes: WP_018466073.1

64. Lysophospholipase L2 (2-acylglycerophosphoglycerol, n-C18:0)
   2-Acyl-sn-glycero-3-phosphoglycerol (n-C18:0) + H2O → Glycerophosphoglycerol + H+ + Octadecanoate (n-C18:0)  (cytosol)

65. Lysophospholipase L2 (2-acylglycerophosphoglycerol, n-C18:1)
   2-Acyl-sn-glycero-3-phosphoglycerol (n-C18:1) + H2O → Glycerophosphoglycerol + H+ + Octadecenoate (n-C18:1)  (cytosol)

66. Phosphatidate phosphatase (periplasmic, n-C12:0)
   H2O + 1,2-didodecanoyl-sn-glycerol 3-phosphate → 1,2-Diacyl-sn-glycerol (didodecanoyl, n-C12:0) + Phosphate  (periplasm)

67. Phosphatidate phosphatase (periplasmic, n-C14:0)
   H2O + 1,2-ditetradecanoyl-sn-glycerol 3-phosphate → 1,2-Diacyl-sn-glycerol (ditetradecanoyl, n-C14:0) + Phosphate  (periplasm)

68. Phosphatidate phosphatase (periplasmic, n-C14:1)
   H2O + 1,2-ditetradec-7-enoyl-sn-glycerol 3-phosphate → 1,2-Diacyl-sn-glycerol (ditetradec-7-enoyl, n-C14:1) + Phosphate  (periplasm)

69. Phosphatidate phosphatase (periplasmic, n-C16:1)
   H2O + 1,2-dihexadec-9-enoyl-sn-glycerol 3-phosphate → 1,2-Diacyl-sn-glycerol (dihexadec-9-enoyl, n-C16:1) + Phosphate  (periplasm)

70. Phosphatidate phosphatase (periplasmic, n-C18:0)
   H2O + 1,2-dioctadecanoyl-sn-glycerol 3-phosphate → 1,2-Diacyl-sn-glycerol (dioctadecanoyl, n-C18:0) + Phosphate  (periplasm)

71. Phosphatidate phosphatase (periplasmic, n-C18:1)
   H2O + 1,2-dioctadec-11-enoyl-sn-glycerol 3-phosphate → 1,2-Diacyl-sn-glycerol (dioctadec-11-enoyl, n-C18:1) + Phosphate  (periplasm)

72. Phosphatidylglycerol phosphate phosphatase (periplasm, n-C16:1), EC 3.1.3.27
   H2O + Phosphatidylglycerophosphate (dihexadec-9-enoyl, n-C16:1) → Phosphatidylglycerol (dihexadec-9-enoyl, n-C16:1) + Phosphate  (periplasm)

73. Phospholipase A1 (phosphatidylglycerol, n-C16:1) (periplasm)
   H2O + Phosphatidylglycerol (dihexadec-9-enoyl, n-C16:1) → 2-Acyl-sn-glycero-3-phosphoglycerol (n-C16:1) + H+ + Hexadecenoate (n-C16:1)  (periplasm)

74. Phospholipase A2 (phosphatidylglycerol, n-C16:1) (periplasm)
   H2O + Phosphatidylglycerol (dihexadec-9-enoyl, n-C16:1) → 1-Acyl-sn-glycero-3-phosphoglycerol (n-C16:1) + H+ + Hexadecenoate (n-C16:1)  (periplasm)

75. Lysophospholipase L1 (2-acylglycerophosphoglycerol, n-C16:1) (periplasm)
   1-Acyl-sn-glycero-3-phosphoglycerol (n-C16:1) + H2O → Glycerophosphoglycerol + H+ + Hexadecenoate (n-C16:1)  (periplasm)

76. Phosphatidylglycerol phosphate phosphatase (periplasm, n-C18:0), EC 3.1.3.27
   H2O + Phosphatidylglycerophosphate (dioctadecanoyl, n-C18:0) → Phosphatidylglycerol (dioctadecanoyl, n-C18:0) + Phosphate  (periplasm)

77. Phospholipase A1 (phosphatidylglycerol, n-C18:0) (periplasm)
   H2O + Phosphatidylglycerol (dioctadecanoyl, n-C18:0) → 2-Acyl-sn-glycero-3-phosphoglycerol (n-C18:0) + H+ + Octadecanoate (n-C18:0)  (periplasm)

78. Phosphatidylglycerol phosphate phosphatase (periplasm, n-C18:1), EC 3.1.3.27
   H2O + Phosphatidylglycerophosphate (dioctadec-11-enoyl, n-C18:1) → Phosphatidylglycerol (dioctadec-11-enoyl, n-C18:1) + Phosphate  (periplasm)

79. Phospholipase A1 (phosphatidylglycerol, n-C18:1) (periplasm)
   H2O + Phosphatidylglycerol (dioctadec-11-enoyl, n-C18:1) → 2-Acyl-sn-glycero-3-phosphoglycerol (n-C18:1) + H+ + Octadecenoate (n-C18:1)  (periplasm)

80. Phospholipase A1 (phosphatidylethanolamine, n-C12:0) (periplasm)
   H2O + Phosphatidylethanolamine (didodecanoyl, n-C12:0) → 2-Acyl-sn-glycero-3-phosphoethanolamine (n-C12:0) + Dodecanoate (n-C12:0) + H+  (periplasm)

81. Phospholipase A1 (phosphatidylethanolamine, n-C14:0) (periplasm)
   H2O + Phosphatidylethanolamine (ditetradecanoyl, n-C14:0) → 2-Acyl-sn-glycero-3-phosphoethanolamine (n-C14:0) + H+ + Tetradecanoate (n-C14:0)  (periplasm)

82. Phospholipase A1 (phosphatidylethanolamine, n-C14:1) (periplasm)
   H2O + Phosphatidylethanolamine (ditetradec-7-enoyl, n-C14:1) → 2-Acyl-sn-glycero-3-phosphoethanolamine (n-C14:1) + H+ + Tetradecenoate (n-C14:1)  (periplasm)

83. Phospholipase A1 (phosphatidylethanolamine, n-C16:0) (periplasm), EC 3.1.1.32
   H2O + Phosphatidylethanolamine (dihexadecanoyl, n-C16:0) → 2-Acyl-sn-glycero-3-phosphoethanolamine (n-C16:0) + H+ + Hexadecanoate (n-C16:0)  (periplasm)

84. Phospholipase A1 (phosphatidylethanolamine, n-C16:1) (periplasm)
   H2O + Phosphatidylethanolamine (dihexadec-9enoyl, n-C16:1) → 2-Acyl-sn-glycero-3-phosphoethanolamine (n-C16:1) + H+ + Hexadecenoate (n-C16:1)  (periplasm)

85. Phospholipase A1 (phosphatidylethanolamine, n-C18:0) (periplasm), EC 3.1.1.32
   H2O + Phosphatidylethanolamine (dioctadecanoyl, n-C18:0) → 2-Acyl-sn-glycero-3-phosphoethanolamine (n-C18:0) + H+ + Octadecanoate (n-C18:0)  (periplasm)

86. Phospholipase A1 (phosphatidylglycerol, n-C12:0) (periplasm)
   H2O + Phosphatidylglycerol (didodecanoyl, n-C12:0) → 2-Acyl-sn-glycero-3-phosphoglycerol (n-C12:0) + Dodecanoate (n-C12:0) + H+  (periplasm)

87. Phospholipase A1 (phosphatidylglycerol, n-C14:0) (periplasm)
   H2O + Phosphatidylglycerol (ditetradecanoyl, n-C14:0) → 2-Acyl-sn-glycero-3-phosphoglycerol (n-C14:0) + H+ + Tetradecanoate (n-C14:0)  (periplasm)

88. Phospholipase A1 (phosphatidylglycerol, n-C14:1) (periplasm)
   H2O + Phosphatidylglycerol (ditetradec-7-enoyl, n-C14:1) → 2-Acyl-sn-glycero-3-phosphoglycerol (n-C14:1) + H+ + Tetradecenoate (n-C14:1)  (periplasm)

89. Phospholipase A1 (phosphatidylglycerol, n-C16:0) (periplasm)
   H2O + Phosphatidylglycerol (dihexadecanoyl, n-C16:0) → 2-Acyl-sn-glycero-3-phosphoglycerol (n-C16:0) + H+ + Hexadecanoate (n-C16:0)  (periplasm)

90. Phospholipase A2 (phosphatidate, n-C16:0) (periplasm), EC 3.1.1.4
   H2O + 1,2-dihexadecanoyl-sn-glycerol 3-phosphate → 1-hexadecanoyl-sn-glycerol 3-phosphate + H+ + Hexadecanoate (n-C16:0)  (periplasm)

91. Lysophospholipase L1 (2-acylglycerophosphotidate, n-C16:0) (periplasm), EC 3.1.1.5
   1-hexadecanoyl-sn-glycerol 3-phosphate + H2O → Glycerol 3-phosphate + H+ + Hexadecanoate (n-C16:0)  (periplasm)

92. Phospholipase A2 (phosphatidylethanolamine, n-C18:1) (periplasm)
   H2O + Phosphatidylethanolamine (dioctadec-11-enoyl, n-C18:1) → 1-Acyl-sn-glycero-3-phosphoethanolamine (n-C18:1) + H+ + Octadecenoate (n-C18:1)  (periplasm)

93. Lysophospholipase L1 (2-acylglycerophosphoethanolamine, n-C18:1) (periplasm)
   1-Acyl-sn-glycero-3-phosphoethanolamine (n-C18:1) + H2O → Sn-Glycero-3-phosphoethanolamine + H+ + Octadecenoate (n-C18:1)  (periplasm)